Clusters of the STRING functional association network
Organism: Hyphopichia burtonii NRRL Y-1933

Mixed, incl. Alcohol dehydrogenase (NAD+) activity, and Threonine catabolism: HYPBUDRAFT_159079, A0A1E4RBR2, HYPBUDRAFT_144856, A0A1E4RCN9, A0A1E4RD21, HYPBUDRAFT_113741, HYPBUDRAFT_150377, HYPBUDRAFT_153913, HYPBUDRAFT_13204, A0A1E4RFF3, A0A1E4RFJ5, A0A1E4RGY3, HYPBUDRAFT_157863, A0A1E4RI62, HYPBUDRAFT_109444, HYPBUDRAFT_152369, A0A1E4RJS5, HYPBUDRAFT_239588, HYPBUDRAFT_152625, A0A1E4RKX5, HYPBUDRAFT_165211, HYPBUDRAFT_238737, HYPBUDRAFT_136227, A0A1E4RPB9, HYPBUDRAFT_152272, A0A1E4RQV1, HYPBUDRAFT_154845, HYPBUDRAFT_151553, A0A1E4RSE6, HYPBUDRAFT_155268
Mixed, incl. Alcohol dehydrogenase (NAD+) activity, and Pyruvate decarboxylase activity: HYPBUDRAFT_159079, A0A1E4RBR2, HYPBUDRAFT_144856, A0A1E4RD21, HYPBUDRAFT_113741, HYPBUDRAFT_150377, HYPBUDRAFT_153913, HYPBUDRAFT_13204, A0A1E4RFF3, A0A1E4RFJ5, A0A1E4RI62, HYPBUDRAFT_109444, HYPBUDRAFT_152369, HYPBUDRAFT_239588, HYPBUDRAFT_152625, A0A1E4RKX5, HYPBUDRAFT_238737, HYPBUDRAFT_136227, HYPBUDRAFT_152272, A0A1E4RQV1, HYPBUDRAFT_154845, HYPBUDRAFT_151553
Alcohol dehydrogenase, zinc-type, conserved site, and Pyruvate decarboxylase activity: HYPBUDRAFT_159079, A0A1E4RBR2, HYPBUDRAFT_113741, HYPBUDRAFT_150377, HYPBUDRAFT_13204, A0A1E4RFF3, A0A1E4RFJ5, A0A1E4RI62, HYPBUDRAFT_109444, HYPBUDRAFT_152369, HYPBUDRAFT_152625, A0A1E4RKX5, HYPBUDRAFT_152272, A0A1E4RQV1, HYPBUDRAFT_154845, HYPBUDRAFT_151553
Alcohol dehydrogenase, zinc-type, conserved site, and Pyruvate decarboxylase activity: HYPBUDRAFT_159079, A0A1E4RBR2, HYPBUDRAFT_113741, HYPBUDRAFT_13204, A0A1E4RFF3, HYPBUDRAFT_152369, HYPBUDRAFT_152625, A0A1E4RKX5, HYPBUDRAFT_152272, A0A1E4RQV1, HYPBUDRAFT_154845
Pyruvate decarboxylase activity, and Acetate biosynthetic process: HYPBUDRAFT_159079, A0A1E4RBR2, A0A1E4RFF3, HYPBUDRAFT_152369, HYPBUDRAFT_154845
Threonine catabolism, and Aminotransferase class-III: A0A1E4RCN9, A0A1E4RGY3, HYPBUDRAFT_157863, A0A1E4RJS5, A0A1E4RPB9
SWI/SNF complex: A0A1E4RCY0, HYPBUDRAFT_128246, A0A1E4RE98, A0A1E4RKN2, HYPBUDRAFT_240549
Gfo/Idh/MocA-like oxidoreductase, C-terminal, and Formation of xylulose-5-phosphate: HYPBUDRAFT_159172, HYPBUDRAFT_185194, A0A1E4RBT7, A0A1E4RC50, HYPBUDRAFT_154059, HYPBUDRAFT_168350, HYPBUDRAFT_111277, A0A1E4RGQ2, A0A1E4RLY1, HYPBUDRAFT_155738
Sorbitol dehydrogenase-like, and Lactone metabolic process: HYPBUDRAFT_159172, A0A1E4RBT7, A0A1E4RC50, A0A1E4RGQ2, A0A1E4RLY1
Citrate cycle (TCA cycle), and Lactate dehydrogenase activity: A0A1E4RBH7, A0A1E4RCE0, HYPBUDRAFT_8425, A0A1E4RCV3, HYPBUDRAFT_158675, A0A1E4RD08, HYPBUDRAFT_163456, A0A1E4RD66, A0A1E4RE06, A0A1E4RE78, A0A1E4REC8, A0A1E4REM8, A0A1E4RF61, A0A1E4RFW0, A0A1E4RG19, A0A1E4RG93, A0A1E4RGU3, A0A1E4RHD1, A0A1E4RHF4, A0A1E4RI59, HYPBUDRAFT_109418, A0A1E4RJQ9, A0A1E4RK37, A0A1E4RKB2, A0A1E4RKB7, HYPBUDRAFT_5645, A0A1E4RLC4, HYPBUDRAFT_156775, A0A1E4RM28, A0A1E4RME9, A0A1E4RMG8, A0A1E4RMK9, A0A1E4RMN4, A0A1E4RMP6, HYPBUDRAFT_152001, A0A1E4RN51, A0A1E4RNF6, HYPBUDRAFT_152275, A0A1E4RPD6, HYPBUDRAFT_152269, A0A1E4RPV2, HYPBUDRAFT_3271, HYPBUDRAFT_154425, HYPBUDRAFT_154407, A0A1E4RQW5, A0A1E4RRI3, A0A1E4RRK1, A0A1E4RRQ4, A0A1E4RS54, A0A1E4RSF4, A0A1E4RSM4, A0A1E4RSQ8, A0A1E4RSR8, A0A1E4RSS9
Citrate cycle (TCA cycle), and Aminotransferase, class I/classII: A0A1E4RBH7, A0A1E4RCE0, A0A1E4RCV3, HYPBUDRAFT_158675, A0A1E4RD08, A0A1E4RD66, A0A1E4RE06, A0A1E4RE78, A0A1E4REM8, A0A1E4RG19, A0A1E4RG93, A0A1E4RGU3, A0A1E4RHD1, A0A1E4RHF4, A0A1E4RI59, HYPBUDRAFT_109418, A0A1E4RJQ9, A0A1E4RKB2, A0A1E4RKB7, HYPBUDRAFT_5645, A0A1E4RLC4, A0A1E4RM28, A0A1E4RME9, A0A1E4RMK9, A0A1E4RMN4, A0A1E4RMP6, A0A1E4RN51, HYPBUDRAFT_152275, HYPBUDRAFT_152269, A0A1E4RPV2, HYPBUDRAFT_154425, A0A1E4RRK1, A0A1E4RRQ4, A0A1E4RS54, A0A1E4RSF4, A0A1E4RSM4, A0A1E4RSQ8, A0A1E4RSR8, A0A1E4RSS9
Citrate cycle (TCA cycle), and Flavocytochrome c: A0A1E4RBH7, A0A1E4RCV3, HYPBUDRAFT_158675, A0A1E4RD08, A0A1E4RD66, A0A1E4RE06, A0A1E4RG19, A0A1E4RG93, A0A1E4RGU3, A0A1E4RHD1, A0A1E4RHF4, A0A1E4RI59, A0A1E4RKB2, A0A1E4RKB7, HYPBUDRAFT_5645, A0A1E4RM28, A0A1E4RMK9, A0A1E4RN51, HYPBUDRAFT_152269, A0A1E4RPV2, HYPBUDRAFT_154425, A0A1E4RRK1, A0A1E4RRQ4, A0A1E4RS54, A0A1E4RSF4, A0A1E4RSM4, A0A1E4RSR8, A0A1E4RSS9
Citrate cycle (TCA cycle), and Aconitase C-terminal domain: A0A1E4RCV3, HYPBUDRAFT_158675, A0A1E4RD08, A0A1E4RD66, A0A1E4RE06, A0A1E4RG19, A0A1E4RG93, A0A1E4RGU3, A0A1E4RHF4, A0A1E4RI59, A0A1E4RKB2, A0A1E4RKB7, A0A1E4RM28, A0A1E4RMK9, A0A1E4RN51, A0A1E4RPV2, A0A1E4RRK1, A0A1E4RSM4, A0A1E4RSR8
Pyruvate dehydrogenase complex, and Tricarboxylic acid cycle enzyme complex: HYPBUDRAFT_158675, A0A1E4RE06, A0A1E4RG93, A0A1E4RGU3, A0A1E4RHF4, A0A1E4RKB2, A0A1E4RM28, A0A1E4RMK9, A0A1E4RN51, A0A1E4RSR8
Tricarboxylic acid cycle enzyme complex: A0A1E4RE06, A0A1E4RGU3, A0A1E4RMK9, A0A1E4RN51, A0A1E4RSR8
Tricarboxylic acid metabolic process: A0A1E4RCV3, A0A1E4RD08, A0A1E4RD66, A0A1E4RI59, A0A1E4RKB7, A0A1E4RPV2
Succinate dehydrogenase activity, and Fumarase C C-terminus: A0A1E4RBH7, HYPBUDRAFT_5645, HYPBUDRAFT_154425, A0A1E4RRQ4, A0A1E4RSS9
Mixed, incl. Aspartate metabolic process, and Leu/Phe/Val dehydrogenases active site: A0A1E4RCE0, A0A1E4RE78, A0A1E4REM8, HYPBUDRAFT_109418, A0A1E4RJQ9, A0A1E4RLC4, A0A1E4RME9, A0A1E4RMN4, A0A1E4RMP6, HYPBUDRAFT_152275, A0A1E4RSQ8
Leu/Phe/Val dehydrogenases active site, and Aspartate metabolic process: A0A1E4RCE0, A0A1E4REM8, A0A1E4RLC4, A0A1E4RME9, A0A1E4RSQ8
Lactate dehydrogenase activity, and Malate synthase: HYPBUDRAFT_8425, HYPBUDRAFT_163456, A0A1E4REC8, A0A1E4RF61, A0A1E4RFW0, A0A1E4RK37, HYPBUDRAFT_156775, A0A1E4RMG8, HYPBUDRAFT_152001, A0A1E4RNF6, A0A1E4RPD6, HYPBUDRAFT_3271, HYPBUDRAFT_154407, A0A1E4RQW5, A0A1E4RRI3
Mixed, incl. Malate dehydrogenase activity, and Malate synthase: A0A1E4REC8, A0A1E4RF61, A0A1E4RFW0, A0A1E4RMG8, A0A1E4RPD6, HYPBUDRAFT_3271
Lactate dehydrogenase activity: HYPBUDRAFT_163456, HYPBUDRAFT_156775, HYPBUDRAFT_152001, A0A1E4RNF6, HYPBUDRAFT_154407
Valine, leucine and isoleucine biosynthesis: A0A1E4RDW7, A0A1E4REL4, A0A1E4RGM3, A0A1E4RJT2, A0A1E4RK11, A0A1E4RKY2, A0A1E4RLH3, A0A1E4RND0, A0A1E4RR55, HYPBUDRAFT_101776, HYPBUDRAFT_151534, A0A1E4RTT5
2-isopropylmalate synthase, and Leucine biosynthesis: A0A1E4RGM3, A0A1E4RJT2, A0A1E4RLH3, A0A1E4RND0, HYPBUDRAFT_151534
Valine biosynthetic process: A0A1E4RDW7, A0A1E4REL4, A0A1E4RR55, HYPBUDRAFT_101776, A0A1E4RTT5
Glycolysis, and Pentose phosphate pathway: HYPBUDRAFT_159023, A0A1E4RCM4, A0A1E4RD51, HYPBUDRAFT_127935, A0A1E4RDT8, HYPBUDRAFT_153794, A0A1E4REE9, A0A1E4REQ7, HYPBUDRAFT_157991, A0A1E4RFN6, HYPBUDRAFT_7400, RBK1, A0A1E4RG35, HYPBUDRAFT_153694, HYPBUDRAFT_167271, A0A1E4RGA3, HYPBUDRAFT_111088, HYPBUDRAFT_153367, A0A1E4RHG0, A0A1E4RHY9, HYPBUDRAFT_11491, HYPBUDRAFT_152907, A0A1E4RID5, HYPBUDRAFT_153046, HYPBUDRAFT_153069, HYPBUDRAFT_153153, A0A1E4RK25, A0A1E4RKB6, A0A1E4RKC1, HYPBUDRAFT_137693, A0A1E4RL19, A0A1E4RM64, A0A1E4RM70, HYPBUDRAFT_151904, A0A1E4RMJ7, A0A1E4RN37, A0A1E4RNK4, A0A1E4RNS3, HYPBUDRAFT_152229, A0A1E4RPE7, HYPBUDRAFT_105692, A0A1E4RQB4, A0A1E4RQZ5, TIM1, A0A1E4RRU4, HYPBUDRAFT_151532, HYPBUDRAFT_118396, A0A1E4RTD9
Glycolysis, and Pentose-phosphate shunt: HYPBUDRAFT_159023, A0A1E4RCM4, A0A1E4RD51, HYPBUDRAFT_127935, A0A1E4RDT8, HYPBUDRAFT_153794, A0A1E4REE9, HYPBUDRAFT_157991, A0A1E4RFN6, HYPBUDRAFT_153694, A0A1E4RGA3, HYPBUDRAFT_111088, HYPBUDRAFT_153367, A0A1E4RHG0, A0A1E4RHY9, HYPBUDRAFT_11491, HYPBUDRAFT_152907, A0A1E4RID5, HYPBUDRAFT_153046, A0A1E4RK25, A0A1E4RKB6, A0A1E4RKC1, HYPBUDRAFT_137693, A0A1E4RL19, A0A1E4RM64, A0A1E4RM70, A0A1E4RMJ7, A0A1E4RNK4, A0A1E4RNS3, HYPBUDRAFT_105692, A0A1E4RQB4, A0A1E4RQZ5, TIM1, A0A1E4RRU4, HYPBUDRAFT_151532, HYPBUDRAFT_118396, A0A1E4RTD9
Glycolysis, and Fructose-bisphosphate aldolase activity: HYPBUDRAFT_159023, A0A1E4RD51, HYPBUDRAFT_127935, A0A1E4RDT8, A0A1E4REE9, A0A1E4RFN6, HYPBUDRAFT_153694, A0A1E4RGA3, HYPBUDRAFT_111088, A0A1E4RHG0, A0A1E4RHY9, HYPBUDRAFT_11491, HYPBUDRAFT_152907, A0A1E4RKC1, HYPBUDRAFT_137693, A0A1E4RL19, A0A1E4RM64, A0A1E4RM70, A0A1E4RNK4, A0A1E4RNS3, HYPBUDRAFT_105692, A0A1E4RQB4, A0A1E4RQZ5, TIM1, A0A1E4RRU4, HYPBUDRAFT_151532, A0A1E4RTD9
Glycolytic process, and Transketolase or transaldolase activity: A0A1E4REE9, A0A1E4RFN6, HYPBUDRAFT_153694, A0A1E4RGA3, HYPBUDRAFT_111088, A0A1E4RHG0, HYPBUDRAFT_11491, HYPBUDRAFT_152907, A0A1E4RKC1, HYPBUDRAFT_137693, A0A1E4RM64, A0A1E4RM70, A0A1E4RQZ5, TIM1, HYPBUDRAFT_151532, A0A1E4RTD9
Glycolytic process: A0A1E4REE9, A0A1E4RFN6, A0A1E4RGA3, A0A1E4RHG0, A0A1E4RKC1, A0A1E4RM64, A0A1E4RM70, A0A1E4RQZ5, TIM1, HYPBUDRAFT_151532, A0A1E4RTD9
Gluconeogenesis, and Enolase: A0A1E4RGA3, A0A1E4RHG0, A0A1E4RM64, A0A1E4RM70, A0A1E4RQZ5, TIM1
Carbohydrate kinase activity: HYPBUDRAFT_159023, A0A1E4RD51, HYPBUDRAFT_127935, A0A1E4RDT8, A0A1E4RHY9, A0A1E4RL19, A0A1E4RNK4, A0A1E4RNS3, HYPBUDRAFT_105692, A0A1E4RQB4, A0A1E4RRU4
Hexokinase, and NADH regeneration: A0A1E4RHY9, A0A1E4RL19, A0A1E4RNS3, A0A1E4RQB4, A0A1E4RRU4
Pentose-phosphate shunt, oxidative branch: A0A1E4RCM4, HYPBUDRAFT_153794, A0A1E4RKB6, A0A1E4RMJ7, HYPBUDRAFT_118396
Mixed, incl. Ribose-phosphate pyrophosphokinase, and Regulation of mitophagy: A0A1E4REQ7, HYPBUDRAFT_7400, RBK1, A0A1E4RG35, HYPBUDRAFT_167271, HYPBUDRAFT_153069, HYPBUDRAFT_153153, HYPBUDRAFT_151904, A0A1E4RN37, HYPBUDRAFT_152229, A0A1E4RPE7
Ribose-phosphate pyrophosphokinase: A0A1E4REQ7, RBK1, A0A1E4RG35, HYPBUDRAFT_167271, HYPBUDRAFT_153153
Mixed, incl. Oxidoreductase Oye-like, and Electron transfer flavoprotein domain: HYPBUDRAFT_115156, HYPBUDRAFT_154196, HYPBUDRAFT_154198, HYPBUDRAFT_115222, HYPBUDRAFT_150826, HYPBUDRAFT_153632, HYPBUDRAFT_152971, HYPBUDRAFT_139514, HYPBUDRAFT_160785, HYPBUDRAFT_154482, HYPBUDRAFT_151658, HYPBUDRAFT_160148
Electron transfer flavoprotein domain, and NAD(P)-binding Rossmann-like domain: HYPBUDRAFT_115156, HYPBUDRAFT_115222, HYPBUDRAFT_150826, HYPBUDRAFT_153632, HYPBUDRAFT_151658
One-carbon metabolic process, and Glycine, serine and threonine metabolism: HYPBUDRAFT_115746, HYPBUDRAFT_154172, A0A1E4RCD3, HYPBUDRAFT_144100, HYPBUDRAFT_8142, HYPBUDRAFT_158339, HYPBUDRAFT_154119, HYPBUDRAFT_243390, HYPBUDRAFT_163138, HYPBUDRAFT_143204, A0A1E4REU9, A0A1E4RFK1, HYPBUDRAFT_140991, A0A1E4RHS0, A0A1E4RHW7, HYPBUDRAFT_110555, A0A1E4RJJ2, A0A1E4RK04, HYPBUDRAFT_156559, A0A1E4RKS2, HYPBUDRAFT_152633, HYPBUDRAFT_137928, HYPBUDRAFT_152653, A0A1E4RLK6, A0A1E4RML0, A0A1E4RML9, HYPBUDRAFT_134804, A0A1E4RN36, HYPBUDRAFT_3786, A0A1E4RRK0, HYPBUDRAFT_151464, A0A1E4RS43, A0A1E4RSH0, A0A1E4RSI2, A0A1E4RT53
Glycine, serine and threonine metabolism: HYPBUDRAFT_115746, HYPBUDRAFT_154172, A0A1E4RCD3, HYPBUDRAFT_8142, HYPBUDRAFT_158339, HYPBUDRAFT_154119, HYPBUDRAFT_163138, A0A1E4RFK1, HYPBUDRAFT_140991, A0A1E4RHW7, HYPBUDRAFT_110555, HYPBUDRAFT_156559, A0A1E4RKS2, HYPBUDRAFT_152633, HYPBUDRAFT_152653, A0A1E4RLK6, A0A1E4RML0, HYPBUDRAFT_134804, A0A1E4RN36, A0A1E4RRK0, A0A1E4RS43
